Clusters of the STRING functional association network
Organism: Oryza meridionalis
Each line gives the genes, then the name.

A0A0E0C0A0, A0A0E0E999, A0A0E0ES01, A0A0E0EYU0, A0A0E0F702 -> Mixed, incl. High mobility group protein HMGA, and Isopentenyl diphosphate biosynthetic process, methylerythritol 4-phosphate pathway
A0A0E0BWK5, A0A0E0BY18, A0A0E0BZA0, A0A0E0C018, A0A0E0C099, A0A0E0C0A1, A0A0E0C167, A0A0E0C516, A0A0E0C7Z2, A0A0E0C8D5, A0A0E0CJE7, A0A0E0CKJ2, A0A0E0CKJ3, A0A0E0CT75, A0A0E0CXQ6, A0A0E0DFR0, A0A0E0DGP4, A0A0E0DU28, A0A0E0DX15, A0A0E0E3F1, A0A0E0E5Z2, A0A0E0F8K1 -> Mixed, incl. Transferase family, and Regulation of seed dormancy process
A0A0E0BWK5, A0A0E0BZA0, A0A0E0C018, A0A0E0C099, A0A0E0C0A1, A0A0E0C167, A0A0E0C516, A0A0E0C8D5, A0A0E0CKJ2, A0A0E0CT75, A0A0E0CXQ6, A0A0E0DGP4, A0A0E0DU28, A0A0E0DX15, A0A0E0E5Z2 -> Mixed, incl. Transferase family, and Zinc finger protein 3-like
A0A0E0BWK5, A0A0E0C018, A0A0E0C099, A0A0E0CT75, A0A0E0DX15, A0A0E0E5Z2 -> Mixed, incl. Primary amine oxidase activity, and Cotton fibre expressed protein
A0A0E0C2R9, A0A0E0C4I9, A0A0E0C6L6, A0A0E0C6L8, A0A0E0CFL5, A0A0E0CS11, A0A0E0CYC9, A0A0E0CZ18, A0A0E0D5C0, A0A0E0D5M4, A0A0E0DCN2, A0A0E0DIG5, A0A0E0DJC7, A0A0E0DX52, A0A0E0DX54, A0A0E0E1W5, A0A0E0E5X4, A0A0E0EI31, A0A0E0EJ71, A0A0E0EKE9, A0A0E0EZW3, A0A0E0F0B5, A0A0E0F3U5 -> MAPK cascade, and Regulation of anion channel activity
A0A0E0BZA0, A0A0E0C516, A0A0E0C8D5, A0A0E0CKJ2, A0A0E0DGP4, A0A0E0DU28 -> Mixed, incl. Succinate transmembrane transporter activity, and Transcription factor bHLH92/bHLH041-like
A0A0E0BY18, A0A0E0C7Z2, A0A0E0CJE7, A0A0E0DFR0, A0A0E0F8K1 -> Mixed, incl. Regulation of seed dormancy process, and VAN3-binding protein
A0A0E0C2R9, A0A0E0C4I9, A0A0E0CS11, A0A0E0CZ18, A0A0E0D5M4, A0A0E0DCN2, A0A0E0DX52, A0A0E0DX54, A0A0E0EI31, A0A0E0EKE9, A0A0E0F0B5, A0A0E0F3U5 -> MAPK cascade
A0A0E0C8H0, A0A0E0DBG8, A0A0E0E1S9, A0A0E0ECB0, A0A0E0FCE7 -> Mixed, incl. Protein SOSEKI, and Intracellular lipid transport
A0A0E0C2R9, A0A0E0CS11, A0A0E0DCN2, A0A0E0DX54, A0A0E0EI31, A0A0E0F0B5, A0A0E0F3U5 -> MAPK cascade
A0A0E0CC00, A0A0E0CJC5, A0A0E0DQB5, A0A0E0DXW1, A0A0E0ESI2, A0A0E0EWK9 -> Mixed, incl. Inorganic H+ pyrophosphatase, and C5-Branched dibasic acid metabolism
A0A0E0BW02, A0A0E0CE58, A0A0E0DP86, A0A0E0EAR7, A0A0E0EVC8 -> Mixed, incl. Domain of unknown function DUF1664, and Defense response to Gram-negative bacterium
A0A0E0BVZ3, A0A0E0C4J9, A0A0E0CC23, A0A0E0CM28, A0A0E0CQH9, A0A0E0D478, A0A0E0DEA2, A0A0E0DKK7, A0A0E0EIC8, A0A0E0EJA3, A0A0E0EL69, A0A0E0EQ07 -> Mostly uncharacterized, incl. Transcription factor BHLH95-like, and Positive regulation of ERAD pathway
A0A0E0BVZ3, A0A0E0DEA2, A0A0E0EIC8, A0A0E0EJA3, A0A0E0EQ07 -> Mixed, incl. Transcription factor BHLH95-like, and Protein of unknown function DUF1005
A0A0E0C4J9, A0A0E0CC23, A0A0E0CQH9, A0A0E0D478, A0A0E0DKK7, A0A0E0EL69 -> Mixed, incl. Positive regulation of ERAD pathway, and Putative lipid-transfer protein DIR1-like
A0A0E0BY98, A0A0E0C0V3, A0A0E0C476, A0A0E0C893, A0A0E0C974, A0A0E0CG76, A0A0E0CIN4, A0A0E0CIZ2, A0A0E0CJC9, A0A0E0CKP6, A0A0E0CMM2, A0A0E0CSG5, A0A0E0CVP5, A0A0E0CWJ7, A0A0E0CXX2, A0A0E0D224, A0A0E0D363, A0A0E0D791, A0A0E0D7P3, A0A0E0D919, A0A0E0DIG8, A0A0E0DIV1, A0A0E0DK66, A0A0E0DK68, A0A0E0DSE3, A0A0E0DUD4, A0A0E0DUI1, A0A0E0DWJ7, A0A0E0E2G3, A0A0E0E2G5, A0A0E0E2H8, A0A0E0E6C5, A0A0E0E6X9, A0A0E0EAY1, A0A0E0EBN8, A0A0E0ECJ7, A0A0E0EDD8, A0A0E0EDP0, A0A0E0EEV2, A0A0E0EF68, A0A0E0EGG6, A0A0E0EI79, A0A0E0EJC4, A0A0E0ETN7, A0A0E0EUA2, A0A0E0EWU2, A0A0E0EWX2, A0A0E0EYA1, A0A0E0EZY0, A0A0E0F2Q3, A0A0E0F5Q6, A0A0E0F608, A0A0E0F610, A0A0E0F8M8, A0A0E0F935, A0A0E0F9B6, A0A0E0FBZ4, A0A0E0FC99, A0A0E0FDA8, A0A0E0FES6 -> Mostly uncharacterized, incl. Negative regulation of phosphoprotein phosphatase activity, and Protein of unknown function, DUF538
A0A0E0BY98, A0A0E0C0V3, A0A0E0C476, A0A0E0C893, A0A0E0CJC9, A0A0E0CKP6, A0A0E0CSG5, A0A0E0CVP5, A0A0E0CWJ7, A0A0E0D224, A0A0E0D363, A0A0E0D7P3, A0A0E0D919, A0A0E0DIG8, A0A0E0DIV1, A0A0E0DK66, A0A0E0DK68, A0A0E0DSE3, A0A0E0DUD4, A0A0E0E2G3, A0A0E0E2H8, A0A0E0EBN8, A0A0E0ECJ7, A0A0E0EDD8, A0A0E0EDP0, A0A0E0EGG6, A0A0E0EI79, A0A0E0EJC4, A0A0E0ETN7, A0A0E0EWU2, A0A0E0EYA1, A0A0E0F2Q3, A0A0E0F5Q6, A0A0E0F608, A0A0E0F8M8, A0A0E0F935, A0A0E0F9B6, A0A0E0FBZ4, A0A0E0FC99, A0A0E0FDA8, A0A0E0FES6 -> Mostly uncharacterized, incl. Negative regulation of phosphoprotein phosphatase activity, and Protein of unknown function, DUF538
A0A0E0C0V3, A0A0E0C476, A0A0E0CJC9, A0A0E0CKP6, A0A0E0CSG5, A0A0E0CVP5, A0A0E0CWJ7, A0A0E0D224, A0A0E0D363, A0A0E0D919, A0A0E0DIV1, A0A0E0DK66, A0A0E0DSE3, A0A0E0DUD4, A0A0E0E2G3, A0A0E0E2H8, A0A0E0EBN8, A0A0E0ECJ7, A0A0E0EDD8, A0A0E0EDP0, A0A0E0EGG6, A0A0E0EI79, A0A0E0EJC4, A0A0E0EWU2, A0A0E0EYA1, A0A0E0F2Q3, A0A0E0F5Q6, A0A0E0F608, A0A0E0F8M8, A0A0E0F935, A0A0E0F9B6, A0A0E0FC99, A0A0E0FES6 -> Mostly uncharacterized, incl. Negative regulation of phosphoprotein phosphatase activity, and GRAS domain family
A0A0E0C0V3, A0A0E0C476, A0A0E0CSG5, A0A0E0CWJ7, A0A0E0D224, A0A0E0D363, A0A0E0D919, A0A0E0DIV1, A0A0E0DK66, A0A0E0DSE3, A0A0E0DUD4, A0A0E0E2G3, A0A0E0E2H8, A0A0E0EBN8, A0A0E0EDD8, A0A0E0EI79, A0A0E0EJC4, A0A0E0EYA1, A0A0E0F2Q3, A0A0E0F5Q6, A0A0E0F608, A0A0E0F8M8, A0A0E0F935, A0A0E0F9B6, A0A0E0FC99, A0A0E0FES6 -> Mostly uncharacterized, incl. Negative regulation of phosphoprotein phosphatase activity, and NatB complex
A0A0E0C476, A0A0E0CSG5, A0A0E0D224, A0A0E0DK66, A0A0E0DSE3, A0A0E0DUD4, A0A0E0E2H8, A0A0E0EDD8, A0A0E0EJC4, A0A0E0F5Q6, A0A0E0F608, A0A0E0F8M8, A0A0E0F9B6, A0A0E0FC99 -> Mixed, incl. Negative regulation of phosphoprotein phosphatase activity, and NatB complex
A0A0E0C476, A0A0E0CSG5, A0A0E0DUD4, A0A0E0E2H8, A0A0E0EDD8, A0A0E0F608, A0A0E0F8M8 -> Mixed, incl. NatB complex, and Negative regulation of phosphoprotein phosphatase activity
A0A0E0D224, A0A0E0DK66, A0A0E0DSE3, A0A0E0EJC4, A0A0E0F5Q6, A0A0E0F9B6, A0A0E0FC99 -> Mixed, incl. CASP-like protein 5, and Uncharacterized membrane protein At1g16860-like
A0A0E0C4I9, A0A0E0CZ18, A0A0E0D5M4, A0A0E0DX52, A0A0E0EKE9 -> Signal transduction by L1, and These are enzymes that catalyze nonsubstrate specific conversions of nucleoside diphosphates to nucleoside triphosphates. These enzymes play important roles in bacterial growth, signal transduction and pathogenicity.
A0A0E0C0V3, A0A0E0CWJ7, A0A0E0D363, A0A0E0D919, A0A0E0DIV1, A0A0E0E2G3, A0A0E0EBN8, A0A0E0EI79, A0A0E0EYA1, A0A0E0F2Q3, A0A0E0F935, A0A0E0FES6 -> Mostly uncharacterized, incl. START domain, and Regulation of growth rate
A0A0E0D919, A0A0E0DIV1, A0A0E0EBN8, A0A0E0F2Q3, A0A0E0F935 -> Mixed, incl. Regulation of growth rate, and Serine/threonine-protein kinase BSK
A0A0E0C0V3, A0A0E0E2G3, A0A0E0EI79, A0A0E0EYA1, A0A0E0FES6 -> Mixed, incl. START domain, and Heavy metal-associated isoprenylated plant protein 1/3/5/6
A0A0E0CJC9, A0A0E0CVP5, A0A0E0ECJ7, A0A0E0EGG6, A0A0E0EWU2 -> Mixed, incl. Wound-induced protein WI12, and Haloacid dehalogenase-like hydrolase
A0A0E0BY98, A0A0E0D7P3, A0A0E0DK68, A0A0E0ETN7, A0A0E0FBZ4, A0A0E0FDA8 -> Mixed, incl. Negative regulation of phosphoprotein phosphatase activity, and Protein of unknown function, DUF538
A0A0E0C974, A0A0E0CG76, A0A0E0CIN4, A0A0E0CIZ2, A0A0E0CMM2, A0A0E0CXX2, A0A0E0D791, A0A0E0DUI1, A0A0E0DWJ7, A0A0E0E2G5, A0A0E0E6C5, A0A0E0E6X9, A0A0E0EAY1, A0A0E0EEV2, A0A0E0EF68, A0A0E0EUA2, A0A0E0EWX2, A0A0E0EZY0, A0A0E0F610 -> Mostly uncharacterized, incl. FR47-like protein, and Protein of unknown function (DUF677)
A0A0E0C974, A0A0E0CG76, A0A0E0CIZ2, A0A0E0CXX2, A0A0E0DUI1, A0A0E0E6C5, A0A0E0EAY1, A0A0E0EEV2, A0A0E0EF68, A0A0E0F610 -> Mixed, incl. Armadillo/beta-catenin-like repeat, and Protein of unknown function DUF1639
A0A0E0CIZ2, A0A0E0CXX2, A0A0E0E6C5, A0A0E0EEV2, A0A0E0EF68 -> Mixed, incl. Armadillo/beta-catenin-like repeat, and Fucose metabolic process
A0A0E0CIN4, A0A0E0CMM2, A0A0E0E2G5, A0A0E0E6X9, A0A0E0EWX2 -> Mixed, incl. FR47-like protein, and Protein of unknown function (DUF677)
A0A0E0C0H2, A0A0E0CCD9, A0A0E0D1T5, A0A0E0DCN8, A0A0E0E105 -> Mixed, incl. Protein MIZU-KUSSEI 1-like, plant, and AT-hook motif nuclear-localized protein 15-29
A0A0E0BWQ9, A0A0E0C2B2, A0A0E0C5V4, A0A0E0CB67, A0A0E0CB68, A0A0E0CBV6, A0A0E0CG34, A0A0E0CJC7, A0A0E0CMG0, A0A0E0CQW6, A0A0E0CT96, A0A0E0CW65, A0A0E0CWZ8, A0A0E0CZZ6, A0A0E0D1B1, A0A0E0D1I7, A0A0E0D308, A0A0E0D3U5, A0A0E0D844, A0A0E0D8E4, A0A0E0DDT8, A0A0E0DIJ1, A0A0E0DIT5, A0A0E0DQE3, A0A0E0DRE8, A0A0E0DRS4, A0A0E0DTB2, A0A0E0DUX2, A0A0E0DYZ9, A0A0E0E067, A0A0E0E0P6, A0A0E0E170, A0A0E0E275, A0A0E0E2T2, A0A0E0E5B1, A0A0E0E835, A0A0E0E8B0, A0A0E0ED76, A0A0E0EDB8, A0A0E0EF12, A0A0E0EV31, A0A0E0EX72, A0A0E0F019, A0A0E0F6S9, A0A0E0F933, A0A0E0F934 -> Mixed, incl. No apical meristem (NAM) protein, and Phytocyanin
A0A0E0BWQ9, A0A0E0C5V4, A0A0E0CB67, A0A0E0CB68, A0A0E0CBV6, A0A0E0CG34, A0A0E0CJC7, A0A0E0CMG0, A0A0E0CQW6, A0A0E0CT96, A0A0E0CW65, A0A0E0D1B1, A0A0E0D1I7, A0A0E0D308, A0A0E0D3U5, A0A0E0D844, A0A0E0D8E4, A0A0E0DDT8, A0A0E0DIT5, A0A0E0DQE3, A0A0E0DRE8, A0A0E0DTB2, A0A0E0DUX2, A0A0E0E067, A0A0E0E0P6, A0A0E0E170, A0A0E0E2T2, A0A0E0E5B1, A0A0E0E8B0, A0A0E0ED76, A0A0E0EDB8, A0A0E0EF12, A0A0E0EV31, A0A0E0F019, A0A0E0F6S9, A0A0E0F933, A0A0E0F934 -> Mixed, incl. NAC domain-containing protein SOG1-like, and Phytocyanin
A0A0E0C5V4, A0A0E0CB67, A0A0E0CB68, A0A0E0CBV6, A0A0E0CG34, A0A0E0CJC7, A0A0E0CMG0, A0A0E0CT96, A0A0E0CW65, A0A0E0D1B1, A0A0E0D1I7, A0A0E0D308, A0A0E0D8E4, A0A0E0DDT8, A0A0E0DQE3, A0A0E0DTB2, A0A0E0DUX2, A0A0E0E067, A0A0E0E170, A0A0E0E2T2, A0A0E0E5B1, A0A0E0E8B0, A0A0E0ED76, A0A0E0EDB8, A0A0E0EF12, A0A0E0EV31, A0A0E0F019, A0A0E0F933, A0A0E0F934 -> Mostly uncharacterized, incl. NAC domain-containing protein SOG1-like, and Domain of unknown function DUF569
A0A0E0C5V4, A0A0E0CJC7, A0A0E0CT96, A0A0E0CW65, A0A0E0D1B1, A0A0E0D1I7, A0A0E0D308, A0A0E0D8E4, A0A0E0DDT8, A0A0E0DQE3, A0A0E0DUX2, A0A0E0E067, A0A0E0E170, A0A0E0E2T2, A0A0E0E5B1, A0A0E0ED76, A0A0E0EDB8, A0A0E0EF12, A0A0E0EV31, A0A0E0F019, A0A0E0F933, A0A0E0F934 -> Mixed, incl. NAC domain-containing protein SOG1-like, and Phytocyanin
A0A0E0CT96, A0A0E0CW65, A0A0E0D1B1, A0A0E0D1I7, A0A0E0D308, A0A0E0DDT8, A0A0E0DQE3, A0A0E0DUX2, A0A0E0E067, A0A0E0ED76, A0A0E0EDB8, A0A0E0EF12, A0A0E0EV31, A0A0E0F019, A0A0E0F933, A0A0E0F934 -> Mostly uncharacterized, incl. LysM domain receptor kinase CERK1/LYK3-like, and NAC domain-containing protein SOG1-like
A0A0E0CW65, A0A0E0D1B1, A0A0E0D1I7, A0A0E0DQE3, A0A0E0E067, A0A0E0ED76, A0A0E0EDB8, A0A0E0EF12, A0A0E0F019, A0A0E0F933 -> Mixed, incl. LysM domain receptor kinase CERK1/LYK3-like, and Circadian regulation of translation
A0A0E0D1B1, A0A0E0DQE3, A0A0E0EDB8, A0A0E0F019, A0A0E0F933 -> Mixed, incl. Blue (type 1) copper protein, binding site, and Phytocyanin
